Selenocysteinyl-tRNA(Sec) biosynthesis in Nocardiopsis metallicus

Class: Aminoacyl-tRNA biosynthesis. Proteins placed by automatic annotation (unreviewed entries).

Sub-pathway: L-seryl-tRNA(Sec) from L-serine and tRNA(Sec)
Step 1 of 1: serine--tRNA ligase (EC 6.1.1.11). Genes: serS (HNR07_000033, A0A840WCC9), serS (HNR07_004972, A0A840WPT4)
  tRNA(Ser) + L-serine + ATP = L-seryl-tRNA(Ser) + AMP + diphosphate + H(+) [RHEA:12292]
  tRNA(Sec) + L-serine + ATP = L-seryl-tRNA(Sec) + AMP + diphosphate + H(+) [RHEA:42580]
